1,4-dihydroxy-2-naphthoate biosynthesis in Flavobacterium sinopsychrotolerans

Class: Quinol/quinone metabolism. Proteins placed by automatic annotation (unreviewed entries).

Sub-pathway: 1,4-dihydroxy-2-naphthoate from chorismate
Step 2 of 7: 2-succinyl-5-enolpyruvyl-6-hydroxy-3-cyclohexene-1-carboxylic-acid synthase (EC 2.2.1.9). Genes: menD (SAMN04487942_2035, A0A1H8MTY4)
  isochorismate + 2-oxoglutarate + H(+) = 5-enolpyruvoyl-6-hydroxy-2-succinyl-cyclohex-3-ene-1-carboxylate + CO2 [RHEA:25593]
Step 6 of 7: 1,4-dihydroxy-2-naphthoyl-CoA synthase (EC 4.1.3.36). Genes: menB (SAMN04487942_2030, A0A1H8MT02)
  2-succinylbenzoyl-CoA + H(+) = 1,4-dihydroxy-2-naphthoyl-CoA + H2O [RHEA:26562]
